Organism: Oryza sativa Japonica Group
Source: MapMan bin assignment (MapMan store resource 541)

Genes assigned to this bin (9):
- LOC4324182 (probable protein phosphatase 2C 8)
- LOC4324201 (probable protein phosphatase 2C 6)
- LOC4327465 (probable protein phosphatase 2C 9)
- LOC4332374 (probable protein phosphatase 2C 30)
- LOC4339454 (protein phosphatase 2C 50)
- LOC4339671 (protein phosphatase 2C 51-like)
- LOC9270549 (probable protein phosphatase 2C 49)
- PP2C53 (protein phosphatase 2C 53-like)
- PP2C68 (probable protein phosphatase 2C 68)

MapMan bin: Protein modification > phosphorylation > protein serine/threonine phosphatase superfamily > PPM/PP2C Mn/Mg-dependent phosphatase families > clade A phosphatase
Identifier: 18.4.25.2.1
Parent bin: Protein modification > phosphorylation > protein serine/threonine phosphatase superfamily > PPM/PP2C Mn/Mg-dependent phosphatase families
